A KEGG organism pathway
Organism: Sander vitreus (walleye) (Eukaryotes > Animals > Fishes > other Teleostei)
The steps and any description are KEGG's general ones. This genome's genes are matched to them by orthology.
Only part of this genome's gene assignments is listed here.

Interactions and regulation (reference wiring, genes placed by orthology):
* Key: -> activation, -| inhibition, => induced expression, =| repressed expression, --- binding, -+- dissociation, ..> indirect effect, -/- lost interaction, ... state change.
* fat4 -> nf2a/nf2b (indirect effect)
* wtip/ajuba -| sav1; lats2/lats1
* fat4 -> nf2a/nf2b (indirect effect)

Genes:
* lats2 (144525561): serine/threonine-protein kinase LATS1/2 [K08791; EC 2.7.11.1]
* lats1 (144533161): serine/threonine-protein kinase LATS1/2 [K08791; EC 2.7.11.1]
* rassf1 (144516251): Ras association domain-containing protein 1 [K09850]
* 144516990: Ras association domain-containing protein 1 [K09850]
* rassf2b (144518417): Ras association domain-containing protein 2/4 [K09851]
* rassf4a (144532627): Ras association domain-containing protein 2/4 [K09851]
* fat4 (144524076): protocadherin Fat 4 [K16669]
* wtip (144519762): LIM domain-containing protein [K16682]
* ajuba (144534046): LIM domain-containing protein [K16682]
* nf2a (144518559): merlin [K16684]
* nf2b (144527683): merlin [K16684]
* sav1 (144535042): scaffold protein salvador [K16686]

Name of this pathway: Hippo signaling pathway - multiple species - Sander vitreus (walleye)
KEGG pathway svit04392
Class: Environmental Information Processing > Signal transduction

Hippo signaling pathways control diverse aspects of cell proliferation, survival, and morphogenesis in eukaryotes. The core organization of these networks is conserved over a billion years of evolution, with related forms described in animals and fungi. In Drosophila and mammals, Hippo/MST co-operate with Mats/Mob1 and Salvador/WW45 to activate Warts/LATS, which negatively regulates Yorkie/YAP. Yorkie/YAP interact with Scalloped/TEAD to promote gene transcriptions and control organ size through the balance between cell proliferation and apoptosis. In C. elegans, WTS-1 YAP-1 EGL-44 axis is conserved and regulates thermotolerance and healthy lifespan. In S. cerevisiae, the LATS-related Dbf2 or Dbf20 kinase in complex with Mob1 controls mitotic exit and cytokinesis, and the Hippo/MST family of kinases, STE-20, modulates Tec1, the putative yeast TEAD ortholog.
